MapMan bin: Protein homeostasis > protein quality control > mitochondrial Hsp70 chaperone system > co-chaperone (Hsp40)
Species: Erigeron canadensis
Database: MapMan bin assignment (PLAZA 5.0)
Identifier: 19.1.3.2
Parent bin: Protein homeostasis > protein quality control > mitochondrial Hsp70 chaperone system

Genes assigned to this bin (3):
- ECA232G2978
- ECA234G3345
- ECA236G3999
